tetrahydrofolate biosynthesis I

Organism: Oryza meridionalis
Source: OmeridionalisCyc enzyme list, placed on PMN pathways by enzyme name (computationally predicted pathway/genome database)

Reaction steps:
1. (7,8-dihydropterin-6-yl)methyl diphosphate + 4-aminobenzoate => 7,8-dihydropteroate + diphosphate (EC 2.5.1.15; H2PTEROATESYNTH-RXN)
   enzyme: dihydropteroate synthase, encoded by OMERI07G18700
2. L-glutamate + 7,8-dihydropteroate + ATP => H+ + 7,8-dihydrofolate monoglutamate + phosphate + ADP (EC 6.3.2.12; DIHYDROFOLATESYNTH-RXN)
   enzyme: dihydrofolate synthetase, encoded by OMERI12G13300
3. a 7,8-dihydrofolate + NADPH + H+ => a tetrahydrofolate + NADP+ (EC 1.5.1.3; DIHYDROFOLATEREDUCT-RXN)
   enzyme: dihydrofolate reductase, encoded by OMERI11G11400, OMERI12G07520, OMERI07G23510, OMERI04G12940

Genes (6): OMERI07G18700, OMERI12G13300, OMERI11G11400, OMERI12G07520, OMERI07G23510, OMERI04G12940

Identifier: PWY-6614
Synonyms: folic acid biosynthesis I; folate biosynthesis I; THF biosynthesis I
Pathway class: Folate Biosynthesis
Linked pathways: 5,6,7,8-tetrahydrofolate -> folate polyglutamylation; (7,8-dihydropterin-6-yl)methyl diphosphate -> 6-hydroxymethyl-dihydropterin diphosphate biosynthesis I; 4-aminobenzoate -> 4-aminobenzoate biosynthesis; a tetrahydrofolate -> folate polyglutamylation
Evidence in the reference record: experimental

Summary (from the reference record of this pathway):
General Background Tetrahydrofolate (vitamin B9) and its derivatives, commonly termed folates, are essential cofactors that facilitate the transfer of one-carbon units from donor molecules into important biosynthetic pathways leading to methionine, purine, and pyrimidine biosynthesis. Folates also mediate the interconversion of serine and glycine, play a role in histidine catabolism [PMID 11001804], and in plants are also involved in photorespiration, amino acid metabolism and chloroplastic protein biosynthesis [PMID 11960743] [PMID 12644692]. Folates are abundant in green leaves, and folic acid was initially isolated from a large amount (four tons) of spinach leaves. The name folate is derived from the Latin folium (leaf) [PMID 3067148]. Folates are modified by the addition of glutamate moieties conjugated one to another via a series of γ-glutamyl links to form an oligo-γ-glutamyl tail. The polyglutamylated forms are usually preferred by the enzymes that use folates since the turnover rate of those compounds is markedly increased [PMID 9190084]. In addition, in eukaryotic cells the glutamylated forms of folate facilitate the retention of the vitamin within the cell and its subcellular compartments [PMID 1916088]. The product of this pathway, tetrahydropteroyl mono-L-glutamate (tetrahydropteroylmonoglutamate, H4PteGlu1, THF), is merely the parent structure of this large family of coenzymes. Members of the family differ in the oxidation state of the pteridine ring, the character of the one-carbon substituent at the N5 and N10 positions (see folate transformations I), and the number of conjugated glutamate residues (see folate polyglutamylation). About This Pathway This pathway for the de novo biosynthesis of folates is found in bacteria, fungi, and plants. Folates are tripartite molecules and are made up of a pterin, 4-aminobenzoate and L-glutamate moieties. The first two are synthesized from GTP and chorismate, respectively (see pathway 6-hydroxymethyl-dihydropterin diphosphate biosynthesis I for the biosynthesis of the former). The consecutive action of the FolK, FolP, FolC, and FolA enzymes finally produces the final product, tetrahydropteroyl mono-L-glutamate [PMID 12039964]. In plants the pterin moiety is formed from GTP in the cytosol, which couples to pABA (synthesized in plastids) in mitochondria followed by subsequent glutamylation and reduction steps which may take place in cytosol, mitochondria and plastids [PMID 11960743, 11752472]. The recent discovery that folylpolyglutamate synthases are present in cytosol, mitochondria and plastids with each of them encoded by a different gene in Arabidopsis thaliana [PMID 11752472] points to the fact that at least parts of the pathway can be carried out independently in those compartments. In addition to the de novo pathway, many organisms also possess salvage pathways that are used to re-synthesize tetrahydrofolate from breakdown products of folates in the cell, such as 5 or 10-formyl-tetrahydrofolate. About Folates In Animals While plants and many microorganisms can synthesize folate coenzymes by the de novo synthesis pathway, vertebrates are absolutely dependent on nutritional sources, making folate a vitamin. Food folates exist mainly as N5-methyl-tetrahydropteroyl mono-L-glutamate (5-methyl-H4PteGlun) and 10-formyl-tetrahydrofolate mono-L-glutamate (formyl-H4PteGlun) [PMID 405403]. Polyglutamyl folates are hydrolyzed to folylmonoglutamates by γ-glutamyl hydrolase, and metabolized within the enterocyte into 5-methyl-H4PteGlu1. This monoglutamyl folate coenzyme is the plasma form of the vitamin [PMID 13906633, 2736319], and is transported to peripheral tissues where it is demethylated by the vitamin B12-dependent folylpolyglutamate γ-glutamyl hydrolase to monoglutamyl tetrahydrofolate (H4PteGlu1). Insufficient supply of the vitamin in vertebrates leads to anemia in adults, and has been shown to cause neural tube malformation in human embryos [PMID 11744531]. In addition, folate defficiency has been linked to a number of other birth defects, several types of cancer, dementia, affective disorders, Down's syndrom, and serious conditions affecting pregnancy outcome (for a review, see [PMID 11001804]).
